Protoporphyrin-IX biosynthesis in Halomonas halmophila

Class: Porphyrin-containing compound metabolism. Proteins placed by automatic annotation (unreviewed entries).

Sub-pathway: 5-aminolevulinate from L-glutamyl-tRNA(Glu)
Step 1 of 2: glutamyl-tRNA reductase (EC 1.2.1.70). Genes: hemA (HHA01_10900, A0A4Y4EYG6)
  (S)-4-amino-5-oxopentanoate + tRNA(Glu) + NADP(+) = L-glutamyl-tRNA(Glu) + NADPH + H(+) [RHEA:12344]
Step 2 of 2: glutamate-1-semialdehyde 2,1-aminomutase (EC 5.4.3.8). Genes: hemL (HHA01_16430, A0A4Y4EZV3)
  (S)-4-amino-5-oxopentanoate = 5-aminolevulinate [RHEA:14265]

Sub-pathway: coproporphyrinogen-III from 5-aminolevulinate
Step 1 of 4: porphobilinogen synthase (EC 4.2.1.24). Genes: hemB (HHA01_00330, A0A4Y4EV92)
  2 5-aminolevulinate = porphobilinogen + 2 H2O + H(+) [RHEA:24064]
Step 2 of 4: hydroxymethylbilane synthase (EC 2.5.1.61). Genes: hemC (HHA01_26420, A0A4Y4F4J7)
  4 porphobilinogen + H2O = hydroxymethylbilane + 4 NH4(+) [RHEA:13185]
Step 3 of 4: uroporphyrinogen-III synthase (EC 4.2.1.75). Genes: HHA01_26410 (A0A4Y4F746)
  hydroxymethylbilane = uroporphyrinogen III + H2O [RHEA:18965]
Step 4 of 4: uroporphyrinogen decarboxylase (EC 4.1.1.37). Genes: hemE (HHA01_15760, A0A4Y4EXL6)
  uroporphyrinogen III + 4 H(+) = coproporphyrinogen III + 4 CO2 [RHEA:19865]

Sub-pathway: protoporphyrinogen-IX from coproporphyrinogen-III (O2 route)
Step 1 of 1: coproporphyrinogen oxidase (EC 1.3.3.3). Genes: hemF (HHA01_20170, A0A4Y4F600)
  coproporphyrinogen III + O2 + 2 H(+) = protoporphyrinogen IX + 2 CO2 + 2 H2O [RHEA:18257]

Sub-pathway: protoporphyrin-IX from protoporphyrinogen-IX
Step 1 of 1. Genes: HHA01_16450 (A0A4Y4F6C4)
  protoporphyrinogen IX + 3 A = protoporphyrin IX + 3 AH2 [RHEA:62000]
